A KEGG organism pathway
Organism: Lawsonibacter asaccharolyticus (Prokaryotes > Bacteria > Clostridia > Lawsonibacter)
The steps and any description are KEGG's general ones. This genome's genes are matched to them by orthology.

[Reactions]
* 1D-myo-Inositol 3-phosphate => myo-Inositol. 1D-myo-Inositol 3-phosphate + H2O <=> myo-Inositol + Orthophosphate (R01187, EC 3.1.3.25). Catalysed by myo-inositol-1(or 4)-monophosphatase: L9O85_02985.
* Inositol 1-phosphate => myo-Inositol. Inositol 1-phosphate + H2O <=> myo-Inositol + Orthophosphate (R01185, EC 3.1.3.25). Catalysed by myo-inositol-1(or 4)-monophosphatase: L9O85_02985.
* 2-Deoxy-5-keto-D-gluconic acid => 2-Deoxy-5-keto-D-gluconic acid 6-phosphate. 2-Deoxy-5-keto-D-gluconic acid + ATP <=> 2-Deoxy-5-keto-D-gluconic acid 6-phosphate + ADP (R05661, EC 2.7.1.92). Catalysed by 5-dehydro-2-deoxygluconokinase: iolC (L9O85_14970).
* Glycerone phosphate => D-Glyceraldehyde 3-phosphate. D-Glyceraldehyde 3-phosphate <=> Glycerone phosphate (R01015, EC 5.3.1.1). Catalysed by triosephosphate isomerase (TIM): tpiA (L9O85_13925).
* myo-Inositol 4-phosphate => myo-Inositol. myo-Inositol 4-phosphate + H2O <=> myo-Inositol + Orthophosphate (R01186, EC 3.1.3.25). Catalysed by myo-inositol-1(or 4)-monophosphatase: L9O85_02985.

The pathway described above: Inositol phosphate metabolism - Lawsonibacter asaccharolyticus
KEGG pathway lasa00562
Class: Metabolism > Carbohydrate metabolism
